L-serine biosynthesis in Oxynema aestuarii AP17

Class: Amino-acid biosynthesis. Proteins placed by automatic annotation (unreviewed entries).

Sub-pathway: L-serine from 3-phospho-D-glycerate
Step 1 of 3: phosphoglycerate dehydrogenase (EC 1.1.1.95); 2-oxoglutarate reductase (EC 1.1.1.399). Genes: HCG48_23050 (A0A6H1U662)
  (2R)-3-phosphoglycerate + NAD(+) = 3-phosphooxypyruvate + NADH + H(+) [RHEA:12641]
  (R)-2-hydroxyglutarate + NAD(+) = 2-oxoglutarate + NADH + H(+) [RHEA:49612]
